Organism: Tripterygium wilfordii
Source: MapMan bin assignment (PLAZA 5.0)

Genes assigned to this bin (7):
TWI14G0688 TWI14G0693 TWI59G0709 TWI59G0208 TWI74G1478 TWI77G0595 TWI12G1124

MapMan bin: Photosynthesis > photophosphorylation > photosystem II > photosynthetic acclimation > thylakoid grana stacking > regulatory factor (CURT)
Identifier: 1.1.1.5.4.2
Parent bin: Photosynthesis > photophosphorylation > photosystem II > photosynthetic acclimation > thylakoid grana stacking
